Organism: Actinidia chinensis
Source: MapMan bin assignment (PLAZA 5.0)

Genes assigned to this bin (1):
- Actinidia40089

MapMan bin: RNA processing > organelle machinery > pre-mRNA splicing > plastidial RNA splicing > splicing factor (CFM3)
Identifier: 16.11.4.1.3
Parent bin: RNA processing > organelle machinery > pre-mRNA splicing > plastidial RNA splicing
